Cell cycle organisation > mitosis and meiosis > meiotic recombination > meiotic crossover > FIGL1-FLIP meiotic crossover regulator complex > ATPase component FIGL1
Lolium perenne, MapMan bin assignment (PLAZA 5.0)

Identifier: 13.3.5.5.5.1
Parent bin: Cell cycle organisation > mitosis and meiosis > meiotic recombination > meiotic crossover > FIGL1-FLIP meiotic crossover regulator complex

Genes assigned to this bin (1):
- V3.Lp_chr1_0G11352
